Histidine metabolism - Sporosarcina ureilytica
KEGG pathway surl00340
Organism: Sporosarcina ureilytica (Prokaryotes > Bacteria > Bacilli > Sporosarcina)
Projected from a reference pathway through KEGG orthologs, so not all of it need apply to this organism.
Class: Metabolism > Amino acid metabolism

Histidine degradation, histidine => N-formiminoglutamate => glutamate (module M00045, complete in this genome)
(1) L-Histidine => Urocanate. L-Histidine <=> Urocanate + Ammonia (R01168, EC 4.3.1.3). Catalysed by histidine ammonia-lyase: BI350_07795.
(2) Urocanate => 4-Imidazolone-5-propanoate. 4-Imidazolone-5-propanoate <=> Urocanate + H2O (R02914, EC 4.2.1.49). Catalysed by urocanate hydratase: BI350_07805, BI350_07830.
(3) 4-Imidazolone-5-propanoate => N-Formimino-L-glutamate. 4-Imidazolone-5-propanoate + H2O <=> N-Formimino-L-glutamate (R02288, EC 3.5.2.7). Catalysed by imidazolonepropionase: BI350_07800.
(4) N-Formimino-L-glutamate => N-Formyl-L-glutamate. Reaction R02286. No gene is listed for this step.
(5) N-Formyl-L-glutamate => L-Glutamate. Reaction R00525. No gene is listed for this step.
Alternative to steps 4-5: N-Formimino-L-glutamate => L-Glutamate. N-Formimino-L-glutamate + H2O <=> L-Glutamate + Formamide (R02285, EC 3.5.3.8). Catalysed by formiminoglutamase: BI350_07790.

Histidine biosynthesis, PRPP => histidine (module M00026, partly present)
(1) 5-Phospho-alpha-D-ribose 1-diphosphate <=> 1-(5-Phospho-D-ribosyl)-ATP. 1-(5-Phospho-D-ribosyl)-ATP + Diphosphate <=> ATP + 5-Phospho-alpha-D-ribose 1-diphosphate (R01071, EC 2.4.2.17). Catalysed by ATP phosphoribosyltransferase: BI350_05825; ATP phosphoribosyltransferase regulatory subunit: BI350_05820.
(2) 1-(5-Phospho-D-ribosyl)-ATP => Phosphoribosyl-AMP. 1-(5-Phospho-D-ribosyl)-ATP + H2O <=> Phosphoribosyl-AMP + Diphosphate (R04035, EC 3.6.1.31). Catalysed by phosphoribosyl-AMP cyclohydrolase / phosphoribosyl-ATP pyrophosphohydrolase: BI350_05850.
(3) Phosphoribosyl-AMP => 5-(5-Phospho-D-ribosylaminoformimino)-1-(5-phosphoribosyl)-imidazole-4-carboxamide. Phosphoribosyl-AMP + H2O <=> 5-(5-Phospho-D-ribosylaminoformimino)-1-(5-phosphoribosyl)-imidazole-4-carboxamide (R04037, EC 3.5.4.19). Catalysed by phosphoribosyl-AMP cyclohydrolase / phosphoribosyl-ATP pyrophosphohydrolase: BI350_05850.
(4) 5-(5-Phospho-D-ribosylaminoformimino)-1-(5-phosphoribosyl)-imidazole-4-carboxamide <=> N-(5'-Phospho-D-1'-ribulosylformimino)-5-amino-1-(5''-phospho-D-ribosyl)-4-imidazolecarboxamide (R04640, EC 5.3.1.16). Catalysed by phosphoribosylformimino-5-aminoimidazole carboxamide ribotide isomerase: BI350_05840.
(5) N-(5'-Phospho-D-1'-ribulosylformimino)-5-amino-1-(5''-phospho-D-ribosyl)-4-imidazolecarboxamide => D-erythro-1-(Imidazol-4-yl)glycerol 3-phosphate. Reaction R04558. No gene is listed for this step.
(6) D-erythro-1-(Imidazol-4-yl)glycerol 3-phosphate => 3-(Imidazol-4-yl)-2-oxopropyl phosphate. D-erythro-1-(Imidazol-4-yl)glycerol 3-phosphate <=> 3-(Imidazol-4-yl)-2-oxopropyl phosphate + H2O (R03457, EC 4.2.1.19). Catalysed by imidazoleglycerol-phosphate dehydratase: hisB (BI350_05835).
(7) 3-(Imidazol-4-yl)-2-oxopropyl phosphate <=> L-Histidinol phosphate. L-Histidinol phosphate + 2-Oxoglutarate <=> 3-(Imidazol-4-yl)-2-oxopropyl phosphate + L-Glutamate (R03243, EC 2.6.1.9). Catalysed by histidinol-phosphate aminotransferase: BI350_07770, BI350_11295.
(8) L-Histidinol phosphate => L-Histidinol. L-Histidinol phosphate + H2O <=> L-Histidinol + Orthophosphate (R03013, EC 3.1.3.15). Catalysed by histidinol-phosphatase (PHP family): BI350_05815.
(9) L-Histidinol => L-Histidinal. L-Histidinol + NAD+ <=> L-Histidinal + NADH + H+ (R03012, EC 1.1.1.23). Catalysed by histidinol dehydrogenase: BI350_05830.
(10) L-Histidinal => L-Histidine. L-Histidinal + H2O + NAD+ <=> L-Histidine + NADH + H+ (R01163, EC 1.1.1.23). Catalysed by histidinol dehydrogenase: BI350_05830.

Further reactions
Imidazole-4-acetaldehyde => Imidazole-4-acetate. Imidazole-4-acetaldehyde + NAD+ + H2O <=> Imidazole-4-acetate + NADH + H+ (R04065, EC 1.2.1.3). Catalysed by aldehyde dehydrogenase (NAD+): BI350_08265, BI350_13365, BI350_14150, BI350_14830.

Modules complete in this genome
Histidine degradation, histidine => N-formiminoglutamate => glutamate (M00045)
